Organism: Homo sapiens

Components:
- ELAVL4 (ELAV-like protein 4, UniProt P26378)
- PNRC2 (Proline-rich nuclear receptor coactivator 2, UniProt Q9NPJ4)

hu.MAP: huMAP3_01513.1
Evidence: machine learning method evidence used in automatic assertion (ECO:0008004)

Complex: Predicted complex ELAVL4-PNRC2
Complex Portal accession: CPX-11723